Peptidoglycan biosynthesis - Dyella jiangningensis
KEGG pathway dji00550
Organism: Dyella jiangningensis (Prokaryotes > Bacteria > other Gammaproteobacteria > Dyella)
Projected from a reference pathway through KEGG orthologs, so not all of it need apply to this organism.
Class: Metabolism > Glycan biosynthesis and metabolism

Reactions
* UDP-N-acetyl-alpha-D-glucosamine => UDP-N-acetyl-3-(1-carboxyvinyl)-D-glucosamine. Phosphoenolpyruvate + UDP-N-acetyl-alpha-D-glucosamine <=> UDP-N-acetyl-3-(1-carboxyvinyl)-D-glucosamine + Orthophosphate (R00660, EC 2.5.1.7). Catalysed by UDP-N-acetylglucosamine 1-carboxyvinyltransferase: CH75_15525.
* UDP-N-acetyl-3-(1-carboxyvinyl)-D-glucosamine => UDP-N-acetylmuramate. UDP-N-acetylmuramate + NAD+ <=> UDP-N-acetyl-3-(1-carboxyvinyl)-D-glucosamine + NADH + H+ (R03191, EC 1.3.1.98). Catalysed by UDP-N-acetylmuramate dehydrogenase: CH75_04630.
* UDP-N-acetylmuramate => UDP-N-acetylmuramoyl-L-alanine. ATP + UDP-N-acetylmuramate + L-Alanine <=> ADP + Orthophosphate + UDP-N-acetylmuramoyl-L-alanine (R03193, EC 6.3.2.8). Catalysed by UDP-N-acetylmuramate--alanine ligase: murC (CH75_16485).
* UDP-N-acetylmuramoyl-L-alanyl-gamma-D-glutamyl-L-lysine + D-Alanyl-D-alanine => UDPMurNAc(oyl-L-Ala-D-gamma-Glu-L-Lys-D-Ala-D-Ala). ATP + UDP-N-acetylmuramoyl-L-alanyl-gamma-D-glutamyl-L-lysine + D-Alanyl-D-alanine <=> ADP + Orthophosphate + UDPMurNAc(oyl-L-Ala-D-gamma-Glu-L-Lys-D-Ala-D-Ala) (R04573, EC 6.3.2.10). Catalysed by UDP-N-acetylmuramoyl-tripeptide--D-alanyl-D-alanine ligase: CH75_16505.
* UDPMurNAc(oyl-L-Ala-D-gamma-Glu-L-Lys-D-Ala-D-Ala) + di-trans,poly-cis-Undecaprenyl phosphate => MurAc(oyl-L-Ala-D-gamma-Glu-L-Lys-D-Ala-D-Ala)-diphospho-undecaprenol. UDPMurNAc(oyl-L-Ala-D-gamma-Glu-L-Lys-D-Ala-D-Ala) + di-trans,poly-cis-Undecaprenyl phosphate <=> UMP + MurAc(oyl-L-Ala-D-gamma-Glu-L-Lys-D-Ala-D-Ala)-diphospho-undecaprenol (R05629, EC 2.7.8.13). Catalysed by phospho-N-acetylmuramoyl-pentapeptide-transferase: CH75_16500.
* MurAc(oyl-L-Ala-D-gamma-Glu-L-Lys-D-Ala-D-Ala)-diphospho-undecaprenol => Undecaprenyl-diphospho-N-acetylmuramoyl-(N-acetylglucosamine)-L-alanyl-gamma-D-glutamyl-L-lysyl-D-alanyl-D-alanine. MurAc(oyl-L-Ala-D-gamma-Glu-L-Lys-D-Ala-D-Ala)-diphospho-undecaprenol + UDP-N-acetyl-alpha-D-glucosamine <=> Undecaprenyl-diphospho-N-acetylmuramoyl-(N-acetylglucosamine)-L-alanyl-gamma-D-glutamyl-L-lysyl-D-alanyl-D-alanine + UDP (R05662, EC 2.4.1.227). Catalysed by UDP-N-acetylglucosamine--N-acetylmuramyl-(pentapeptide) pyrophosphoryl-undecaprenol N-acetylglucosamine transferase: murG (CH75_16490).
* UDP-N-acetylmuramoyl-L-alanyl-D-glutamate => UDP-N-acetylmuramoyl-L-alanyl-gamma-D-glutamyl-meso-2,6-diaminopimelate. ATP + UDP-N-acetylmuramoyl-L-alanyl-D-glutamate + meso-2,6-Diaminoheptanedioate <=> ADP + Orthophosphate + UDP-N-acetylmuramoyl-L-alanyl-gamma-D-glutamyl-meso-2,6-diaminopimelate (R02788, EC 6.3.2.13). Catalysed by UDP-N-acetylmuramoyl-L-alanyl-D-glutamate--2,6-diaminopimelate ligase: CH75_16510.
* UDP-N-acetylmuramoyl-L-alanyl-gamma-D-glutamyl-meso-2,6-diaminopimelate + D-Alanyl-D-alanine => UDP-N-acetylmuramoyl-L-alanyl-D-glutamyl-6-carboxy-L-lysyl-D-alanyl-D-alanine. ATP + UDP-N-acetylmuramoyl-L-alanyl-gamma-D-glutamyl-meso-2,6-diaminopimelate + D-Alanyl-D-alanine <=> ADP + Orthophosphate + UDP-N-acetylmuramoyl-L-alanyl-D-glutamyl-6-carboxy-L-lysyl-D-alanyl-D-alanine (R04617, EC 6.3.2.10). Catalysed by UDP-N-acetylmuramoyl-tripeptide--D-alanyl-D-alanine ligase: CH75_16505.
* UDP-N-acetylmuramoyl-L-alanyl-D-glutamyl-6-carboxy-L-lysyl-D-alanyl-D-alanine + di-trans,poly-cis-Undecaprenyl phosphate => Undecaprenyl-diphospho-N-acetylmuramoyl-L-alanyl-D-glutamyl-meso-2,6-diaminopimeloyl-D-alanyl-D-alanine. UDP-N-acetylmuramoyl-L-alanyl-D-glutamyl-6-carboxy-L-lysyl-D-alanyl-D-alanine + di-trans,poly-cis-Undecaprenyl phosphate <=> UMP + Undecaprenyl-diphospho-N-acetylmuramoyl-L-alanyl-D-glutamyl-meso-2,6-diaminopimeloyl-D-alanyl-D-alanine (R05630, EC 2.7.8.13). Catalysed by phospho-N-acetylmuramoyl-pentapeptide-transferase: CH75_16500.
* Undecaprenyl-diphospho-N-acetylmuramoyl-L-alanyl-D-glutamyl-meso-2,6-diaminopimeloyl-D-alanyl-D-alanine => Undecaprenyl-diphospho-N-acetylmuramoyl-(N-acetylglucosamine)-L-alanyl-D-glutamyl-meso-2,6-diaminopimeloyl-D-alanyl-D-alanine. Undecaprenyl-diphospho-N-acetylmuramoyl-L-alanyl-D-glutamyl-meso-2,6-diaminopimeloyl-D-alanyl-D-alanine + UDP-N-acetyl-alpha-D-glucosamine <=> Undecaprenyl-diphospho-N-acetylmuramoyl-(N-acetylglucosamine)-L-alanyl-D-glutamyl-meso-2,6-diaminopimeloyl-D-alanyl-D-alanine + UDP (R05032, EC 2.4.1.227). Catalysed by UDP-N-acetylglucosamine--N-acetylmuramyl-(pentapeptide) pyrophosphoryl-undecaprenol N-acetylglucosamine transferase: murG.
* UDP-N-acetylmuramoyl-L-alanine => UDP-N-acetyl-alpha-D-muramoyl-L-alanyl-L-glutamate. ATP + UDP-N-acetylmuramoyl-L-alanine + L-Glutamate <=> ADP + Orthophosphate + UDP-N-acetyl-alpha-D-muramoyl-L-alanyl-L-glutamate (R12272, EC 6.3.2.53). Catalysed by UDP-N-acetylmuramoyl-L-alanine---L-glutamate ligase: CH75_02000.
* UDP-N-acetyl-alpha-D-muramoyl-L-alanyl-L-glutamate => UDP-N-acetylmuramoyl-L-alanyl-D-glutamate. ATP + UDP-N-acetyl-alpha-D-muramoyl-L-alanyl-L-glutamate + H2O <=> AMP + Diphosphate + UDP-N-acetylmuramoyl-L-alanyl-D-glutamate (R12271, EC 5.1.1.23). Catalysed by UDP-N-acetyl-alpha-D-muramoyl-L-alanyl-L-glutamate epimerase: CH75_01995.
* UDP-N-acetyl-3-(1-carboxyvinyl)-D-glucosamine => UDP-N-acetylmuramate. UDP-N-acetylmuramate + NADP+ <=> UDP-N-acetyl-3-(1-carboxyvinyl)-D-glucosamine + NADPH + H+ (R03192, EC 1.3.1.98). Catalysed by UDP-N-acetylmuramate dehydrogenase: CH75_04630.
* D-Alanine <=> D-Alanyl-D-alanine. ATP + 2 D-Alanine <=> ADP + Orthophosphate + D-Alanyl-D-alanine (R01150, EC 6.3.2.4). Catalysed by D-alanine-D-alanine ligase: CH75_16480.
* trans,trans-Farnesyl diphosphate => di-trans,poly-cis-Undecaprenyl diphosphate. trans,trans-Farnesyl diphosphate + 8 Isopentenyl diphosphate <=> di-trans,poly-cis-Undecaprenyl diphosphate + 8 Diphosphate (R06447, EC 2.5.1.31). Catalysed by undecaprenyl diphosphate synthase: CH75_14190.
* di-trans,poly-cis-Undecaprenyl diphosphate => di-trans,poly-cis-Undecaprenyl phosphate. di-trans,poly-cis-Undecaprenyl diphosphate + H2O <=> di-trans,poly-cis-Undecaprenyl phosphate + Orthophosphate (R05627, EC 3.6.1.27). Catalysed by undecaprenyl-diphosphatase: CH75_20620; undecaprenyl-diphosphatase: CH75_11860.

Other genes on the map
* mtgA (CH75_24325): peptidoglycan transglycosylase [K03814; EC 2.4.99.28]
* mtgA (CH75_01245): peptidoglycan transglycosylase [K03814; EC 2.4.99.28]
* CH75_00155: penicillin-binding protein [K05366; EC 2.4.99.28, 3.4.16.4]
* CH75_23240: penicillin-binding protein [K05366; EC 2.4.99.28, 3.4.16.4]
* CH75_15670: penicillin-binding protein [K05365; EC 2.4.99.28, 3.4.16.4]
* CH75_06170: penicillin-binding protein [K05367; EC 2.4.99.28]
* CH75_22690: penicillin-binding protein [K05515; EC 3.4.16.4]
* CH75_16515: cell division protein [K03587; EC 3.4.16.4]
* CH75_22710: D-alanyl-D-alanine carboxypeptidase [K07258; EC 3.4.16.4]
* CH75_03865: D-alanyl-D-alanine carboxypeptidase [K07259; EC 3.4.16.4, 3.4.21.-]
